Coenzyme A biosynthesis in Allofrancisella guangzhouensis

Class: Cofactor biosynthesis. Proteins placed by automatic annotation (unreviewed entries).

Sub-pathway: CoA from (R)-pantothenate
Step 1 of 5: pantothenate kinase (EC 2.7.1.33). Genes: coaX (SD28_00380, A0A0A8E7U7)
  (R)-pantothenate + ATP = (R)-4'-phosphopantothenate + ADP + H(+) [RHEA:16373]
Step 3 of 5: phosphopantothenoylcysteine decarboxylase (EC 4.1.1.36); phosphopantothenate--cysteine ligase (CTP) (EC 6.3.2.5). Genes: coaBC (SD28_05465, A0A0A8E4I9)
  N-[(R)-4-phosphopantothenoyl]-L-cysteine + H(+) = (R)-4'-phosphopantetheine + CO2 [RHEA:16793]
  (R)-4'-phosphopantothenate + L-cysteine + CTP = N-[(R)-4-phosphopantothenoyl]-L-cysteine + CMP + diphosphate + H(+) [RHEA:19397]
Step 4 of 5: pantetheine-phosphate adenylyltransferase (EC 2.7.7.3). Genes: coaD (SD28_04210, A0A0A8E4I7)
  (R)-4'-phosphopantetheine + ATP + H(+) = 3'-dephospho-CoA + diphosphate [RHEA:19801]
Step 5 of 5: dephospho-CoA kinase (EC 2.7.1.24). Genes: coaE (SD28_03210, A0A0A8E3Z6)
  3'-dephospho-CoA + ATP = ADP + CoA + H(+) [RHEA:18245]
